A KEGG organism pathway
Organism: Lacticaseibacillus rhamnosus GG (Prokaryotes > Bacteria > Bacilli > Lacticaseibacillus)
Projected from a reference pathway through KEGG orthologs, so not all of it need apply to this organism.

[Genes]
LRHM_0699: 5-formyltetrahydrofolate cyclo-ligase [K01934; EC 6.3.3.2]
LRHM_1342: dihydrofolate reductase [K00287; EC 1.5.1.3]
LRHM_1122: glycine/serine hydroxymethyltransferase [K00600; EC 2.1.2.1]
LRHM_1341: thymidylate synthase [K00560; EC 2.1.1.45]

This pathway is Folate transport and metabolism - Lacticaseibacillus rhamnosus GG.
KEGG pathway lrg04981
Class: Organismal Systems > Digestive system
